Lysine biosynthesis - Nitratidesulfovibrio liaohensis
KEGG pathway clih00300
Organism: Nitratidesulfovibrio liaohensis (Prokaryotes > Bacteria > Thermodesulfobacteriota > Nitratidesulfovibrio)
The steps and any description are KEGG's general ones. This genome's genes are matched to them by orthology.
Only part of this genome's gene assignments is listed here.
Class: Metabolism > Amino acid metabolism

[Lysine biosynthesis, DAP aminotransferase pathway, aspartate => lysine (module M00527, complete in this genome)]
1) L-Aspartate => 4-Phospho-L-aspartate. ATP + L-Aspartate <=> ADP + 4-Phospho-L-aspartate (R00480, EC 2.7.2.4). Catalysed by aspartate kinase: KPS_000375.
2) 4-Phospho-L-aspartate => L-Aspartate 4-semialdehyde. L-Aspartate 4-semialdehyde + Orthophosphate + NADP+ <=> 4-Phospho-L-aspartate + NADPH + H+ (R02291, EC 1.2.1.11). Catalysed by aspartate-semialdehyde dehydrogenase: KPS_002822.
3) L-Aspartate 4-semialdehyde => (2S,4S)-4-Hydroxy-2,3,4,5-tetrahydrodipicolinate. L-Aspartate 4-semialdehyde + Pyruvate <=> (2S,4S)-4-Hydroxy-2,3,4,5-tetrahydrodipicolinate + H2O (R10147, EC 4.3.3.7). Catalysed by 4-hydroxy-tetrahydrodipicolinate synthase: dapA (KPS_000683).
4) (2S,4S)-4-Hydroxy-2,3,4,5-tetrahydrodipicolinate => 2,3,4,5-Tetrahydrodipicolinate. 2,3,4,5-Tetrahydrodipicolinate + NAD+ + H2O <=> (2S,4S)-4-Hydroxy-2,3,4,5-tetrahydrodipicolinate + NADH + H+ (R04198, EC 1.17.1.8). Catalysed by 4-hydroxy-tetrahydrodipicolinate reductase: dapB (KPS_000569). Alternatively: 2,3,4,5-Tetrahydrodipicolinate + NADP+ + H2O <=> (2S,4S)-4-Hydroxy-2,3,4,5-tetrahydrodipicolinate + NADPH + H+ (R04199, EC 1.17.1.8). Catalysed by 4-hydroxy-tetrahydrodipicolinate reductase: dapB.
5) 2,3,4,5-Tetrahydrodipicolinate <=> LL-2,6-Diaminoheptanedioate. LL-2,6-Diaminoheptanedioate + 2-Oxoglutarate <=> 2,3,4,5-Tetrahydrodipicolinate + L-Glutamate + H2O (R07613, EC 2.6.1.83). Catalysed by LL-diaminopimelate aminotransferase: KPS_000465.
6) LL-2,6-Diaminoheptanedioate <=> meso-2,6-Diaminoheptanedioate (R02735, EC 5.1.1.7). Catalysed by diaminopimelate epimerase: dapF (KPS_000682).
7) meso-2,6-Diaminoheptanedioate => L-Lysine. meso-2,6-Diaminoheptanedioate <=> L-Lysine + CO2 (R00451, EC 4.1.1.20). Catalysed by diaminopimelate decarboxylase: lysA (KPS_000456), lysA (KPS_001210).

[Lysine biosynthesis, succinyl-DAP pathway, aspartate => lysine (module M00016, partly present)]
1) L-Aspartate => 4-Phospho-L-aspartate. Reaction R00480 (KPS_000375), as in step 1 of module M00527.
2) 4-Phospho-L-aspartate => L-Aspartate 4-semialdehyde. Reaction R02291 (KPS_002822), as in step 2 of module M00527.
3) L-Aspartate 4-semialdehyde => (2S,4S)-4-Hydroxy-2,3,4,5-tetrahydrodipicolinate. Reaction R10147 (dapA), as in step 3 of module M00527.
4) (2S,4S)-4-Hydroxy-2,3,4,5-tetrahydrodipicolinate => 2,3,4,5-Tetrahydrodipicolinate. Reaction R04198 (dapB), as in step 4 of module M00527. Alternatively: Reaction R04199 (dapB), as in step 4 of module M00527.
5) 2,3,4,5-Tetrahydrodipicolinate => N-Succinyl-2-L-amino-6-oxoheptanedioate. Reaction R04365.
6) N-Succinyl-2-L-amino-6-oxoheptanedioate <=> N-Succinyl-LL-2,6-diaminoheptanedioate. N-Succinyl-LL-2,6-diaminoheptanedioate + 2-Oxoglutarate <=> N-Succinyl-2-L-amino-6-oxoheptanedioate + L-Glutamate (R04475, EC 2.6.1.17). Catalysed by acetylornithine/N-succinyldiaminopimelate aminotransferase: KPS_003606.
7) N-Succinyl-LL-2,6-diaminoheptanedioate => LL-2,6-Diaminoheptanedioate. N-Succinyl-LL-2,6-diaminoheptanedioate + H2O <=> Succinate + LL-2,6-Diaminoheptanedioate (R02734, EC 3.5.1.18). Catalysed by succinyl-diaminopimelate desuccinylase: KPS_000671.
8) LL-2,6-Diaminoheptanedioate <=> meso-2,6-Diaminoheptanedioate. Reaction R02735 (dapF), as in step 6 of module M00527.
9) meso-2,6-Diaminoheptanedioate => L-Lysine. Reaction R00451 (lysA), as in step 7 of module M00527.

[Further reactions]
  2-Oxoadipate <=> L-2-Aminoadipate. L-2-Aminoadipate + 2-Oxoglutarate <=> 2-Oxoadipate + L-Glutamate (R01939, EC 2.6.1.39). Catalysed by 2-aminoadipate transaminase: KPS_003451.
  meso-2,6-Diaminoheptanedioate => UDP-N-acetylmuramoyl-L-alanyl-gamma-D-glutamyl-meso-2,6-diaminopimelate. ATP + UDP-N-acetylmuramoyl-L-alanyl-D-glutamate + meso-2,6-Diaminoheptanedioate <=> ADP + Orthophosphate + UDP-N-acetylmuramoyl-L-alanyl-gamma-D-glutamyl-meso-2,6-diaminopimelate (R02788, EC 6.3.2.13). Catalysed by UDP-N-acetylmuramoyl-L-alanyl-D-glutamate--2,6-diaminopimelate ligase: KPS_001159.
  UDP-N-acetylmuramoyl-L-alanyl-gamma-D-glutamyl-meso-2,6-diaminopimelate => UDP-N-acetylmuramoyl-L-alanyl-D-glutamyl-6-carboxy-L-lysyl-D-alanyl-D-alanine. ATP + UDP-N-acetylmuramoyl-L-alanyl-gamma-D-glutamyl-meso-2,6-diaminopimelate + D-Alanyl-D-alanine <=> ADP + Orthophosphate + UDP-N-acetylmuramoyl-L-alanyl-D-glutamyl-6-carboxy-L-lysyl-D-alanyl-D-alanine (R04617, EC 6.3.2.10). Catalysed by UDP-N-acetylmuramoyl-tripeptide--D-alanyl-D-alanine ligase: KPS_001520.
  L-Homoserine <=> L-Aspartate 4-semialdehyde. L-Homoserine + NAD+ <=> L-Aspartate 4-semialdehyde + NADH + H+ (R01773, EC 1.1.1.3). Catalysed by homoserine dehydrogenase: KPS_001693.
  L-Homoserine <=> L-Aspartate 4-semialdehyde. L-Homoserine + NADP+ <=> L-Aspartate 4-semialdehyde + NADPH + H+ (R01775, EC 1.1.1.3). Catalysed by homoserine dehydrogenase: KPS_001693.

[Modules complete in this genome]
  Lysine biosynthesis, DAP aminotransferase pathway, aspartate => lysine (M00527)
